One subsystem of EMBL GEMs Nostoc piscinale CENA21, a genome-scale metabolic model of Nostoc piscinale CENA21: 3 reactions and 3 genes.
The model file names no subsystems; reactions are grouped by the subsystem or pathway that their identifiers have in BiGG, VMH, KEGG or MetaCyc, so a group may be only a fragment of its pathway.

1. FMN reductase  NADPH dependent
   FMN + H+ + NADPH -> NADP+ + Flavin mononucleotide reduced  (cytosol)
   Genes: WP_062297848.1

2. Menauinol oxidase  72 protons
   4 H+ [cytosol] + 0.5 O2 [cytosol] + Menaquinol 7 [cytosol] -> H2O [cytosol] + 4 H+ [extracellular space] + Menaquinone 7 [cytosol]

3. NADH dehydrogenase  Menaquinone 7  no proton
   H+ + NADH + Menaquinone 7 -> NAD+ + Menaquinol 7  (cytosol)
   Genes: WP_062292615.1 or WP_062294694.1

Genes: WP_062297848.1, WP_062292615.1, WP_062294694.1

Subsystem: Membrane bioenergetics